Organism: Rotaria magnacalcarata. Proteins placed by automatic annotation (unreviewed entries).

Sub-pathway: S-adenosylmethioninamine from S-adenosyl-L-methionine
Step 1 of 1: adenosylmethionine decarboxylase (EC 4.1.1.50). Genes: OVN521_LOCUS11626 (A0A815VFE3), OVN521_LOCUS25171 (A0A816MW57)
  S-adenosyl-L-methionine + H(+) = S-adenosyl 3-(methylsulfanyl)propylamine + CO2 [RHEA:15981]

Pathway: S-adenosylmethioninamine biosynthesis (amine and polyamine biosynthesis) in Rotaria magnacalcarata.
